MapMan bin: RNA processing > RNA 3'-end processing > mRNA polyadenylation > Cleavage and Polyadenylation Specificity Factor (CPSF) complex > component CPSF30/Yth1
Species: Zea mays
Database: MapMan bin assignment (PLAZA 5.0)
Identifier: 16.3.1.2.5
Parent bin: RNA processing > RNA 3'-end processing > mRNA polyadenylation > Cleavage and Polyadenylation Specificity Factor (CPSF) complex

Genes assigned to this bin (2):
- LOC103626282 (zinc finger CCCH domain-containing protein 45)
- LOC103629640 (zinc finger CCCH domain-containing protein 45)
